Organism: Ricinus communis
Source: CastorbeanCyc enzyme list, placed on PMN pathways by enzyme name (computationally predicted pathway/genome database)

Reactions in order:
1. ATP + L-methionine + H2O => S-adenosyl-L-methionine + phosphate + diphosphate (EC 2.5.1.6)
   enzyme: methionine adenosyltransferase, encoded by 30076.T000140, 30078.T000071, 30128.T000431, 29589.T000021, 29889.T000147
   follows step 4
2. S-adenosyl-L-methionine + a demethylated methyl acceptor => S-adenosyl-L-homocysteine + a methylated methyl acceptor + H+ (EC 2.1.1)
   no enzyme is linked to this step in the database
3. S-adenosyl-L-homocysteine + H2O => L-homocysteine + adenosine (EC 3.3.1.1)
   enzyme: adenosylhomocysteinase, encoded by 29629.T000088
4. 5-methyltetrahydropteroyl tri-L-glutamate + L-homocysteine => tetrahydropteroyl tri-L-glutamate + L-methionine (EC 2.1.1.14)
   enzyme: methionine synthase, encoded by 60103.T000001, 34384.T000001
   enzyme: cobalamin-independent homocysteine transmethylase, encoded by 30072.T000040, 29854.T000019

Genes (10): 30076.T000140, 30078.T000071, 30128.T000431, 29589.T000021, 29889.T000147, 29629.T000088, 60103.T000001, 30072.T000040, 34384.T000001, 29854.T000019

This is the pathway S-adenosyl-L-methionine cycle II

Identifier: PWY-5041
Synonyms: activated methyl cycle; SAM cycle
Pathway class: S-adenosyl-L-methionine Biosynthesis
Evidence in the reference record: computational

Summary (from the reference record of this pathway):
About 20% of methionine is used as a building block of proteins, and the rest of the methionine pool is converted to S-adenosyl-L-methionine (SAM) which is a methyl donor used for many cellular transmethylation reactions. Utilization of the methyl group of SAM is coupled by recycling of the homocysteinyl moiety and regeneration of methionine via the S-adenosyl-L-methionine cycle II (SAM cycle), also known as the activated methyl cycle. Within the SAM cycle, upon donating the methyl group, SAM is converted to S-adenosyl-L-homocysteine (SAH). SAH is then hydrolyzed to homocysteine by SAH hydrolase. The SAH hydrolase reaction is reversible and the equilibrium favors the synthesis of SAH not the hydrolysis of SAH. Thus removal of the hydrolysis products, homocysteine and adenosine, is critical to continual the SAM cycle, which is achieved by metabolizing homocysteine to methione via methione synthase. SAM is then regenerated from methionine to finish the cycle. The pathway is believed to occur universally in many organisms and is located in the cytosol[PMID 15024005]. The SAM cycle was shown to operate in young tea leaves where caffeine biosynthesis also occurs. The methyl group donated by SAM and the adenosine released from SAH were both incorporated to caffeine [PMID 11418110]. The methyl group is used in the three N-methylation steps of caffeine biosynthesis, whereas adenosine is one of the sources of the purine ring of caffeine.
